Organism: Lachnellula occidentalis. Proteins placed by automatic annotation (unreviewed entries).

Other members. Genes: xyn11A (LOCC1_G004721, A0A8H8S0Y0)

Pathway: xylan degradation (glycan degradation) in Lachnellula occidentalis.
